Organism: Roseateles depolymerans KCTC 42856, genome GCF_001483865.1 (Betaproteobacteria); 7 of 10 orthologous groups of one pathway present.

- ThrA, Homoserine dehydrogenase (COG0460; EC 1.1.1.3): RD2015_RS15105 (WP_058935598.1, 438 aa)
- MetC, Cystathionine gamma-synthase (COG0626; EC 2.5.1.48): RD2015_RS00320 (WP_058933190.1, 397 aa), RD2015_RS11490 (WP_116001585.1, 405 aa), RD2015_RS16730 (WP_058935876.1, 398 aa)
- MET2, Homoserine O-acetyltransferase (COG2021; EC 2.3.1.31): RD2015_RS14390 (WP_083525655.1, 478 aa), RD2015_RS22950 (WP_058936877.1, 380 aa)
- MET17, O-acetylhomoserine sulfhydrylase (COG2873; EC 2.5.1.49): RD2015_RS14845 (WP_058935554.1, 437 aa), RD2015_RS17385 (WP_083525740.1, 455 aa)
- MetH1, Methionine synthase I (cobalamin-dependent), methyltransferase domain (COG0646; EC 2.1.1.13): RD2015_RS01790 (WP_058933432.1, 353 aa)
- MetH2, Methionine synthase I, cobalamin-binding domain (COG1410; EC 2.1.1.13): RD2015_RS01800 (WP_257720727.1, 923 aa)
- MetK, S-adenosylmethionine synthetase (COG0192; EC 2.5.1.6): RD2015_RS03300 (WP_058933682.1, 392 aa)
Not found in this genome: MetA (COG1897), MetE (COG0620), MetK2 (COG1812)

Pathway or system: Methionine biosynthesis.
